# Protein biosynthesis > ribosome biogenesis > rRNA biosynthesis > ITS1 rRNA removal > assembly factor (BRX1)

Organism: Utricularia gibba
Source: MapMan bin assignment (PLAZA 5.0)

Genes assigned to this bin (1):
- unitig_0.g2416

Identifier: 17.1.1.8.1
Parent bin: Protein biosynthesis > ribosome biogenesis > rRNA biosynthesis > ITS1 rRNA removal
